L-homocysteine biosynthesis in Duganella flavida

Class: Amino-acid biosynthesis. Proteins placed by automatic annotation (unreviewed entries).

Sub-pathway: L-homocysteine from S-adenosyl-L-homocysteine
Step 1 of 1: adenosylhomocysteinase (EC 3.13.2.1). Genes: ahcY (GTP46_01990, A0A6L8K4I3)
  S-adenosyl-L-homocysteine + H2O = L-homocysteine + adenosine [RHEA:21708]
